# Amino sugar and nucleotide sugar metabolism - Hymenobacter cellulosilyticus
KEGG pathway hcu00520
Organism: Hymenobacter cellulosilyticus (Prokaryotes > Bacteria > Bacteroidota > Hymenobacter)
The steps and any description are KEGG's general ones. This genome's genes are matched to them by orthology.
Class: Metabolism > Glycan biosynthesis and metabolism

[UDP-Gal biosynthesis, Gal => UDP-Gal (module M00554, complete in this genome)]
1) alpha-D-Galactose => alpha-D-Galactose 1-phosphate. ATP + alpha-D-Galactose <=> ADP + alpha-D-Galactose 1-phosphate (R01092, EC 2.7.1.6). Catalysed by galactokinase: galK (MUN79_03915).
2) alpha-D-Galactose 1-phosphate <=> UDP-alpha-D-galactose. UDP-glucose + alpha-D-Galactose 1-phosphate <=> D-Glucose 1-phosphate + UDP-alpha-D-galactose (R00955, EC 2.7.7.12). Catalysed by UDPglucose--hexose-1-phosphate uridylyltransferase: MUN79_12775.

[GDP-Man biosynthesis, Fru-6P => GDP-Man (module M01000, complete in this genome)]
1) D-Fructose 6-phosphate <=> D-Mannose 6-phosphate. D-Mannose 6-phosphate <=> D-Fructose 6-phosphate (R00772, EC 5.3.1.8). Catalysed by mannose-6-phosphate isomerase: MUN79_00715.
2) D-Mannose 6-phosphate <=> D-Mannose 1-phosphate (R01818, EC 5.4.2.8). Catalysed by phosphomannomutase: glmM (MUN79_07715).
3) D-Mannose 1-phosphate <=> GDP-mannose. GTP + D-Mannose 1-phosphate <=> Diphosphate + GDP-mannose (R00885, EC 2.7.7.13). Catalysed by mannose-1-phosphate guanylyltransferase: MUN79_27890.

[Further reactions]
- D-Fructose 6-phosphate => D-Glucosamine 6-phosphate. L-Glutamine + D-Fructose 6-phosphate <=> L-Glutamate + D-Glucosamine 6-phosphate (R00768, EC 2.6.1.16). Catalysed by glutamine---fructose-6-phosphate transaminase (isomerizing): glmS (MUN79_05470).
- UDP-N-acetyl-alpha-D-glucosamine => UDP-N-acetyl-3-(1-carboxyvinyl)-D-glucosamine. Phosphoenolpyruvate + UDP-N-acetyl-alpha-D-glucosamine <=> UDP-N-acetyl-3-(1-carboxyvinyl)-D-glucosamine + Orthophosphate (R00660, EC 2.5.1.7). Catalysed by UDP-N-acetylglucosamine 1-carboxyvinyltransferase: murA (MUN79_17400).
- 1,6-Anhydro-N-acetyl-beta-muramate => N-Acetylmuramic acid 6-phosphate. ATP + 1,6-Anhydro-N-acetyl-beta-muramate + H2O <=> ADP + N-Acetylmuramic acid 6-phosphate (R12755, EC 2.7.1.170). Catalysed by anhydro-N-acetylmuramic acid kinase: MUN79_00215.
- D-Glucose 1-phosphate <=> UDP-glucose. UTP + D-Glucose 1-phosphate <=> Diphosphate + UDP-glucose (R00289, EC 2.7.7.9). Catalysed by UTP--glucose-1-phosphate uridylyltransferase: MUN79_09875.
- UDP-glucose => UDP-glucuronate. UDP-glucose + H2O + 2 NAD+ <=> UDP-glucuronate + 2 NADH + 2 H+ (R00286, EC 1.1.1.22). Catalysed by UDPglucose 6-dehydrogenase: MUN79_11330.
- UDP-alpha-D-galactose <=> UDP-alpha-D-galactofuranose (R00505, EC 5.4.99.9). Catalysed by UDP-galactopyranose mutase: glf (MUN79_00115).
- D-Glucosamine 6-phosphate => D-Fructose 6-phosphate. D-Glucosamine 6-phosphate + H2O <=> D-Fructose 6-phosphate + Ammonia (R00765, EC 3.5.99.6). Catalysed by glucosamine-6-phosphate deaminase: nagB (MUN79_20735).
- UDP-N-acetyl-alpha-D-glucosamine <=> UDP-N-acetyl-D-galactosamine (R00418, EC 5.1.3.7). Catalysed by UDP-N-acetylglucosamine/UDP-N-acetyl-alpha-D-glucosaminouronate 4-epimerase: MUN79_05945.
- Chitin => N-Acetyl-D-glucosamine. Chitin + H2O <=> N-Acetyl-D-glucosamine + Chitin (R01206, EC 3.2.1.14). Catalysed by chitinase: MUN79_20690, MUN79_27515.
- Chitin => Chitobiose. Chitin + H2O <=> Chitobiose + Chitin (R02334, EC 3.2.1.14). Catalysed by chitinase: MUN79_20690, MUN79_27515.
- Chitobiose => N-Acetyl-D-glucosamine. Chitobiose + H2O <=> 2 N-Acetyl-D-glucosamine (R00022, EC 3.2.1.52). Catalysed by hexosaminidase: MUN79_20705.
- alpha-D-Glucose 6-phosphate <=> beta-D-Fructose 6-phosphate (R02740, EC 5.3.1.9). Catalysed by transaldolase / glucose-6-phosphate isomerase: MUN79_09815.
- alpha-D-Glucose 6-phosphate <=> D-Fructose 6-phosphate (R13199, EC 5.3.1.9). Catalysed by transaldolase / glucose-6-phosphate isomerase: MUN79_09815.
- D-Glucose 1-phosphate => dTDP-glucose. dTTP + D-Glucose 1-phosphate <=> Diphosphate + dTDP-glucose (R02328, EC 2.7.7.24). Catalysed by glucose-1-phosphate thymidylyltransferase: MUN79_01165, rfbA (MUN79_05950), MUN79_06895.
- 1,4-beta-D-Xylan => D-Xylose. D-Xylose + 1,4-beta-D-Xylan <=> 1,4-beta-D-Xylan + H2O (R01433, EC 3.2.1.37). Catalysed by xylan 1,4-beta-xylosidase: MUN79_23650.
- UDP-L-arabinose <=> UDP-L-arabinofuranose (R09009, EC 5.4.99.9). Catalysed by UDP-galactopyranose mutase: glf.
- Arabinan => L-Arabinose. Arabinan + H2O <=> Arabinan + L-Arabinose (R01762, EC 3.2.1.55). Catalysed by alpha-L-arabinofuranosidase: MUN79_09820; arabinoxylan arabinofuranohydrolase: MUN79_23685.
- D-Fructose => D-Fructose 6-phosphate. ATP + D-Fructose <=> ADP + D-Fructose 6-phosphate (R00760, EC 2.7.1.4). Catalysed by fructokinase: MUN79_22890.

[Modules complete in this genome]
- UDP-Gal biosynthesis, Gal => UDP-Gal (M00554)
- GDP-Man biosynthesis, Fru-6P => GDP-Man (M01000)
